Organism: Coleophoma cylindrospora. Proteins placed by automatic annotation (unreviewed entries).

Sub-pathway: AMP from IMP
Step 1 of 2: adenylosuccinate synthase (EC 6.3.4.4). Genes: BP6252_06109 (A0A3D8RLN3), BP6252_03430 (A0A3D8S961)
  IMP + L-aspartate + GTP = N(6)-(1,2-dicarboxyethyl)-AMP + GDP + phosphate + 2 H(+) [RHEA:15753]
Step 2 of 2: adenylosuccinate lyase (EC 4.3.2.2). Genes: BP6252_05577 (A0A3D8RUJ3)
  N(6)-(1,2-dicarboxyethyl)-AMP = fumarate + AMP [RHEA:16853]
  (2S)-2-[5-amino-1-(5-phospho-beta-D-ribosyl)imidazole-4-carboxamido]succinate = 5-amino-1-(5-phospho-beta-D-ribosyl)imidazole-4-carboxamide + fumarate [RHEA:23920]

Pathway: AMP biosynthesis via de novo pathway (purine metabolism) in Coleophoma cylindrospora.
